Organism: Cicer arietinum ICC4958
Source: Carietinum_icc4958Cyc enzyme list, placed on PMN pathways by enzyme name (computationally predicted pathway/genome database)

Reactions in order:
1. UDP-α-D-glucose + cyanidin-3-O-β-D-glucoside => cyanidin 3-O-sophoroside + UDP (EC 2.4.1)
   enzyme: anthocyanidin 3-O-glucoside 2''-O-glucosyltransferase, encoded by Ca_02381
2. UDP-α-D-glucose + pelargonidin-3-O-β-D-glucoside => pelargonidin 3-O-sophoroside + UDP + H+ (EC 2.4.1.-)
   enzyme: anthocyanidin 3-O-glucoside 2''-O-glucosyltransferase, encoded by Ca_02381
3. UDP-α-D-glucose + delphinidin-3-O-β-D-glucoside => delphinidin 3-O-sophoroside + UDP (EC 2.4.1.-)
   enzyme: anthocyanidin 3-O-glucoside 2''-O-glucosyltransferase, encoded by Ca_02381

Genes (1): Ca_02381

This is the pathway anthocyanidin sophoroside metabolism

Identifier: PWY-5286
Pathway class: Anthocyanin Biosynthesis; Metabolic Clusters
Linked pathways: delphinidin-3-O-β-D-glucoside -> anthocyanin biosynthesis (delphinidin 3-O-glucoside)
Expected taxonomic range: Magnoliopsida
Expected taxonomic range: Magnoliopsida
References: PMID 11557083, 15577190, 1367882, 7763602, 16045946, 7492373, 8722091, 12031427, 15842621, 11308352, 10227139, 11515552, 11421075, 14581624

Summary (from the reference record of this pathway):
General background: Diverse structures of anthocyanins significantly contribute to flower color, an important floricultural trait in ornamental plants. The 3-O-glucosylated anthocyanins represent the first stable molecules which are further decorated through glycosylation, acylation and methylation involved in fine adjustment and color variation and stabilization. Antocyanidins often occur as sophoroside, i.e. a diglucoside that consists of glucose attached to the 2''-O-position of the 3-O-glucose moiety of anthocyanidins. Such sophoroside, frequently acylated and methylated, are widely found in such plant families as Lamiacea [PMID 11557083], Convolvulaceae [PMID 15577190] [PMID 1367882] [PMID 7763602] [PMID 7492373] [PMID 16045946] and Ranunculacea [PMID 8722091] [PMID 12031427]. The anthocyanidin that confers the bright blue color to Ipomoea nil (a member of the Convolvulacea) is a sophoroside that forms a complex with several caffeoyl residues, known as Heavenly Blue Antocyanin (HBA). Reddish-brown flowers of dusky mutants of Ipomoea nil contain Wedding Bells Anthocyanin (WBA) representing the most favorite flower hue for Japanese floriculturists [PMID 15842621]. Anthocyanidin sophoroside and their derivatives have been demonstrated to exhibit a strong inhibition of maltase when subjected to an α-glucosidase (AGH) inhibitory assay. Acylation of the anthocyanidin sophoroside increased the inhibitory action substantially [PMID 11308352]. Acylation as a promoting agent has also been shown for the antimutagenicity effect against Salmonella typhimurium TA 98 caused by anthocyanidin sophoroside [PMID 10227139] [PMID 11515552]. Although anthocyanidin sophoroside and derivatives are induced by UV-B (290-320 nm) and act as protectants UV-A irradiation (320-400 nm) produces a down regulation of those anthocyanins implying complex interactions between UVA and UVB responses that remain to be addressed [PMID 11421075]. About the pathway: The crucial step in the formation of anthocyanidin sophoroside as precursors for HBA and WBA in Ipomoea is catalyzed by the anthocyanidin 3-O-glucoside 2-O''-glucosyltransferase (3GGT). The enzyme adds glucose to anthocyanidin 3-glucosides at the 2''-O-position of the glucose moiety forming the corresponding sophorosides. Although the enzyme accepts all three major anthocyanidin 3-O-glucoside, anthocyanidin 3,5-diglucoside are not suitable substrates for the 3GGT [PMID 15842621]. The reddish-brown hue of the flowers (WBA) in mutants of Ipomoea is based on pelargonidin- based anthocyanins whereas the blue flower color (HBA) in this plant has been synthesized from cyanidin-based anthocyanins. It has been found that all the mutants are deficient in a gene that encodes flavonoid 3'-hydroxylase (compare leucopelargonidin and leucocyanidin biosynthesis), involved in the earlier steps towards the biosynthesis of anthocyanins [PMID 14581624].
